Riboflavin biosynthesis in Pectinatus brassicae

Class: Cofactor biosynthesis. Proteins placed by automatic annotation (unreviewed entries).

Sub-pathway: 2-hydroxy-3-oxobutyl phosphate from D-ribulose 5-phosphate
Step 1 of 1: 3,4-dihydroxy-2-butanone-4-phosphate synthase (EC 4.1.99.12); GTP cyclohydrolase II (EC 3.5.4.25). Genes: ribBA (HNR32_000791, A0A840UF67)
  D-ribulose 5-phosphate = (2S)-2-hydroxy-3-oxobutyl phosphate + formate + H(+) [RHEA:18457]
  GTP + 4 H2O = 2,5-diamino-6-hydroxy-4-(5-phosphoribosylamino)-pyrimidine + formate + 2 phosphate + 3 H(+) [RHEA:23704]

Sub-pathway: 5-amino-6-(D-ribitylamino)uracil from GTP
Step 2 of 4: diaminohydroxyphosphoribosylaminopyrimidine deaminase (EC 3.5.4.26); 5-amino-6-(5-phosphoribosylamino)uracil reductase (EC 1.1.1.193). Genes: HNR32_000793 (A0A840UD53)
  2,5-diamino-6-hydroxy-4-(5-phosphoribosylamino)-pyrimidine + H2O + H(+) = 5-amino-6-(5-phospho-D-ribosylamino)uracil + NH4(+) [RHEA:21868]
  5-amino-6-(5-phospho-D-ribitylamino)uracil + NADP(+) = 5-amino-6-(5-phospho-D-ribosylamino)uracil + NADPH + H(+) [RHEA:17845]

Sub-pathway: riboflavin from 2-hydroxy-3-oxobutyl phosphate and 5-amino-6-(D-ribitylamino)uracil
Step 1 of 2: 6,7-dimethyl-8-ribityllumazine synthase (EC 2.5.1.78). Genes: ribH (HNR32_000790, A0A840ULT9)
  (2S)-2-hydroxy-3-oxobutyl phosphate + 5-amino-6-(D-ribitylamino)uracil = 6,7-dimethyl-8-(1-D-ribityl)lumazine + phosphate + 2 H2O + H(+) [RHEA:26152]
